One subsystem of EMBL GEMs Leptolinea tardivitalis YMTK 2, a genome-scale metabolic model of Leptolinea tardivitalis YMTK 2: 12 reactions and 10 genes.
The model file names no subsystems; reactions are grouped by the subsystem or pathway that their identifiers have in BiGG, VMH, KEGG or MetaCyc, so a group may be only a fragment of its pathway.

1. Formimidoyltransferase cyclodeaminase reversible, EC 4.3.1.4
   2 H+ + 5forthf c → 5,10-Methenyltetrahydrofolate + Ammonium  (cytosol)

2. Methenyltetrahydrofolate cyclohydrolase, EC 3.5.4.9
   H2O + 5,10-Methenyltetrahydrofolate ⇌ 10-Formyltetrahydrofolate + H+  (cytosol)
   Genes: WP_062423192.1

3. Methylenetetrahydrofolate dehydrogenase (NADP), EC 1.5.1.5
   5,10-Methylenetetrahydrofolate + NADP+ ⇌ 5,10-Methenyltetrahydrofolate + NADPH  (cytosol)
   Genes: WP_062423192.1

4. Tetrahydrofolate aminomethyltransferase, EC 2.1.2.10
   H2O + 5,10-Methenyltetrahydrofolate → 5-Formyltetrahydrofolate + H+  (cytosol)
   Genes: WP_062420868.1

5. 5-Formyltetrahydrofolate, EC 2.1.2.5
   5-Formyltetrahydrofolate + L-Glutamate + H+ → 5,6,7,8-Tetrahydrofolate + N-Formyl-L-glutamate  (cytosol)
   Genes: WP_081419746.1

6. Formate-tetrahydrofolate ligase, EC 6.3.4.3
   ATP + Formate + 5,6,7,8-Tetrahydrofolate → 10-Formyltetrahydrofolate + ADP + Phosphate  (cytosol)
   Genes: WP_062421345.1

7. Formimidoyltransferase cyclodeaminase, EC 4.3.1.4
   L-Glutamate + 5forthf c ⇌ H+ + 5,6,7,8-Tetrahydrofolate + N-Formimidoyl-L-glutamate  (cytosol)
   Genes: WP_081419746.1

8. Glycolaldehyde dehydrogenase, EC 1.2.1.21
   Glycolaldehyde + H2O + NAD+ → Glycolate + 2 H+ + NADH  (cytosol)
   Genes: WP_062421809.1

9. 2-amino-4-hydroxy-6-hydroxymethyldihydropteridine diphosphokinase
   ATP + 2 Amino 4 hydroxy 6 hydroxymethyl 7 8 dihydropteridine → AMP + H+ + 2 Amino 4 hydroxy 6 hydroxymethyl 7 8 dihydropteridine diphosphate  (cytosol)
   Genes: WP_081419797.1

10. Dihydropteroate synthase, EC 2.5.1.15
   4-Aminobenzoate + 2 Amino 4 hydroxy 6 hydroxymethyl 7 8 dihydropteridine diphosphate → Dihydropteroate + Diphosphate  (cytosol)
   Genes: WP_062420927.1

11. 5,10-methylenetetrahydrofolate reductase (NADH), EC 1.5.1.20
   2 H+ + 5,10-Methylenetetrahydrofolate + NADH → 5-Methyltetrahydrofolate + NAD+  (cytosol)
   Genes: WP_062421792.1

12. 5 10 methylenetetrahydrofolatereductase  NADPH, EC 1.5.1.20
   2 H+ + 5,10-Methylenetetrahydrofolate + NADPH → 5-Methyltetrahydrofolate + NADP+  (cytosol)
   Genes: WP_062421274.1 or WP_062421792.1 or WP_081419853.1

Genes: WP_062420927.1, WP_062421345.1, WP_062421809.1, WP_081419746.1, WP_081419797.1, WP_062423192.1, WP_062421792.1, WP_062421274.1, WP_081419853.1, WP_062420868.1

Subsystem: Folate Metabolism